Taurine biosynthesis in Cyprinus carpio

Class: Organosulfur biosynthesis. Proteins placed by automatic annotation (unreviewed entries).

Sub-pathway: hypotaurine from L-cysteine
Step 1 of 2: cysteine dioxygenase (EC 1.13.11.20). Genes: cdo2 (Q2PFL1), cdo1 (Q2PFL2), LOC109082370 (A0A8C1P0I3)
  L-cysteine + O2 = 3-sulfino-L-alanine + H(+) [RHEA:20441]

Not placed at a step:
Other members. Genes: LOC109082370 (A0A8C1NTM0), cdo1 (A0A8C1R3B7)
